KBase model GCF_001705175.1: Vitamin B6 metabolism
Organism: Flavobacterium anhuiense
8 reactions and 7 genes.
The model file names no subsystems; reactions are grouped by the subsystem or pathway that their identifiers have in BiGG, VMH, KEGG or MetaCyc, so a group may be only a fragment of its pathway.

1. pyridoxine 5'-phosphate synthase (rxn04070_c0), EC 2.6.99.2
   1-deoxy-D-xylulose5-phosphate + 3-Amino-2-oxopropyl phosphate -> 2 H2O + Phosphate + H+ + Pyridoxine phosphate  (cytosol)
   Genes: BB050_RS04475
   KEGG R05838

2. Pyridoxine 5-phosphate:oxygen oxidoreductase (deaminating) (rxn00209_c0), EC 1.4.3.5
   O2 + Pyridoxine phosphate -> Pyridoxal phosphate + H2O2  (cytosol)
   Genes: pdxH
   KEGG R00278

3. D-erythrose 4-phosphate:NAD+ oxidoreductase (rxn01331_c0), EC 1.2.1.72
   H2O + NAD + D-Erythrose4-phosphate -> NADH + 2 H+ + 4-Phosphoerythronate  (cytosol)
   Genes: gap and gap and BB050_RS12315
   KEGG R01825

4. Pyridoxamine-5'-phosphate:oxygen oxidoreductase (deaminating) (rxn00208_c0), EC 1.4.3.5
   H2O + O2 + Pyridoxamine phosphate -> NH3 + Pyridoxal phosphate + H2O2  (cytosol)
   Genes: pdxH
   KEGG R00277

5. NAD-dependent threonine 4-phosphate dehydrogenase (rxn03951_c0), EC 1.1.1.262
   NAD + 4-(Phosphonooxy)-threonine <-> NADH + H+ + 2-Amino-3-oxo-4-phosphonooxybutyrate  (cytosol)
   Genes: pdxA
   KEGG R05681

6. O-Phospho-4-hydroxy-L-threonine phospho-lyase (adding water) (rxn03446_c0), EC 4.2.3.1
   H2O + 4-(Phosphonooxy)-threonine -> Phosphate + 4-Hydroxy-L-threonine  (cytosol)
   Genes: thrC
   KEGG R05086

7. O-Phospho-4-hydroxy-L-threonine:2-oxoglutarate aminotransferase (rxn03445_c0), EC 2.6.1.52
   2-Oxoglutarate + 4-(Phosphonooxy)-threonine <-> L-Glutamate + 2-Oxo-3-hydroxy-4-phosphobutanoate  (cytosol)
   Genes: serC
   KEGG R05085

8. Pyridoxal 5-phosphate synthase (rxn05144_c0)
   L-Glutamine + Glyceraldehyde3-phosphate + D-Ribulose5-phosphate -> 3 H2O + Phosphate + Pyridoxal phosphate + L-Glutamate + H+  (cytosol)

Genes: BB050_RS04475, gap, BB050_RS12315, pdxH, pdxA, thrC, serC